One subsystem of KBase model GCF_000010585.1, a genome-scale metabolic model of Macrococcoides caseolyticum JCSC5402: 27 reactions and 12 genes.
The model file names no subsystems; reactions are grouped by the subsystem or pathway that their identifiers have in BiGG, VMH, KEGG or MetaCyc, so a group may be only a fragment of its pathway.

- ATP + H2CO3 + Holo-[carboxylase] <=> ADP + Phosphate + H+ + Carboxybiotin-carboxyl-carrier protein in the cytosol. biotin-carboxyl-carrier-protein:carbon-dioxide ligase (ADP-forming) (EC 6.3.4.14), encoded by MCCL_RS06530 and MCCL_RS06170 and MCCL_RS08235 and MCCL_RS06535.
- NADH + 2 H+ + (2E)-Dodecenoyl-[acp] => NAD + Dodecanoyl-ACP in the cytosol. Dodecanoyl-[acyl-carrier protein]:malonyl-CoA C-acyltransferase(decarboxylating, oxoacyl- and enoyl-reducing) (EC 1.3.1.9, 2.3.1.86), encoded by MCCL_RS03395.
- Dodecanoyl-ACP + Malonyl-acyl-carrierprotein- => CO2 + 3-oxotetradecanoyl-acp + ACP in the cytosol. dodecanoyl-[acyl-carrier-protein]:malonyl-[acyl-carrier-protein] C-acyltransferase (decarboxylating) (EC 2.3.1.179, 2.3.1.180, 2.3.1.41), encoded by MCCL_RS03285 and MCCL_RS03290.
- NADP + HMA <=> NADPH + 3-oxotetradecanoyl-acp in the cytosol. (3R)-3-Hydroxytetradecanoyl-[acyl-carrier-protein]:NADP+ oxidoreductase (EC 1.1.1.100, 2.3.1.85, 2.3.1.86), encoded by MCCL_RS04425 and MCCL_RS05860 and MCCL_RS02240.
- CoA + H+ + hexadecanoyl-acp <=> Palmitoyl-CoA + ACP in the cytosol. [Acyl-carrier-protein] acetyltransferase, encoded by MCCL_RS04420.
- H+ + Malonyl-CoA + ACP <=> CoA + Malonyl-acyl-carrierprotein- in the cytosol. Malonyl-CoA:[acyl-carrier-protein] S-malonyltransferase (EC 2.3.1.39, 2.3.1.85, 2.3.1.86), encoded by MCCL_RS04420.
- Butyryl-ACP + Malonyl-acyl-carrierprotein- => CO2 + 3-Oxohexanoyl-[acp] + ACP in the cytosol. butyryl-[acyl-carrier protein]:malonyl-[acyl-carrier-protein] C-acyltransferase (decarboxylating) (EC 2.3.1.179, 2.3.1.180, 2.3.1.41), encoded by MCCL_RS03285 and MCCL_RS03290.
- NADP + D-3-Hydroxyhexanoyl-[acp] <=> NADPH + 3-Oxohexanoyl-[acp] in the cytosol. (3R)-3-Hydroxyhexanoyl-[acyl-carrier-protein]:NADP+ oxidoreductase (EC 1.1.1.100, 2.3.1.85, 2.3.1.86), encoded by MCCL_RS04425 and MCCL_RS05860 and MCCL_RS02240.
- Acetyl-CoA + ACP <=> CoA + Acetyl-ACP in the cytosol. acetyl-CoA:[acyl-carrier-protein] S-acetyltransferase (EC 2.3.1.179, 2.3.1.180, 2.3.1.38), encoded by MCCL_RS03285 and MCCL_RS03290.
- Malonyl-acyl-carrierprotein- + Acetyl-ACP => CO2 + Acetoacetyl-ACP + ACP in the cytosol. Acyl-[acyl-carrier-protein]:malonyl-[acyl-carrier-protein] C-acyltransferase (decarboxylating) (EC 2.3.1.179, 2.3.1.180, 2.3.1.41), encoded by MCCL_RS03285 and MCCL_RS03290.
- NADP + (R)-3-Hydroxybutanoyl-[acyl-carrier protein] <=> NADPH + Acetoacetyl-ACP in the cytosol. (3R)-3-Hydroxybutanoyl-[acyl-carrier protein]:NADP+ oxidoreductase (EC 1.1.1.100, 2.3.1.85, 2.3.1.86), encoded by MCCL_RS04425 and MCCL_RS05860 and MCCL_RS02240.
- H+ + Hexanoyl-ACP + Malonyl-acyl-carrierprotein- => CO2 + 3-oxooctanoyl-acp + ACP in the cytosol. hexanoyl-[acyl-carrier protein]:malonyl-[acyl-carrier-protein] C-acyltransferase (decarboxylating) (EC 2.3.1.179, 2.3.1.180, 2.3.1.41), encoded by MCCL_RS03285 and MCCL_RS03290.
- NADP + (R)-3-Hydroxyoctanoyl-[acyl-carrier protein] <=> NADPH + H+ + 3-oxooctanoyl-acp in the cytosol. (3R)-3-Hydroxyoctanoyl-[acyl-carrier-protein]:NADP+ oxidoreductase (EC 1.1.1.100, 2.3.1.85, 2.3.1.86), encoded by MCCL_RS04425 and MCCL_RS05860 and MCCL_RS02240.
- Decanoyl-ACP + Malonyl-acyl-carrierprotein- => CO2 + 3-oxododecanoyl-acp + ACP in the cytosol. Decanoyl-[acyl-carrier protein]:malonyl-[acyl-carrier-protein] C-acyltransferase (decarboxylating) (EC 2.3.1.179, 2.3.1.180, 2.3.1.41), encoded by MCCL_RS03285 and MCCL_RS03290.
- NADP + D-3-Hydroxydodecanoyl-[acp] <=> NADPH + 3-oxododecanoyl-acp in the cytosol. (3R)-3-Hydroxydodecanoyl-[acyl-carrier-protein]:NADP+ oxidoreductase (EC 1.1.1.100, 2.3.1.85, 2.3.1.86), encoded by MCCL_RS04425 and MCCL_RS05860 and MCCL_RS02240.
- Myristoyl-ACP + Malonyl-acyl-carrierprotein- => CO2 + 3-oxohexadecanoyl-acp + ACP in the cytosol. Tetradecanoyl-[acyl-carrier protein]:malonyl-[acyl-carrier-protein] C-acyltransferase (decarboxylating) (EC 2.3.1.179, 2.3.1.180, 2.3.1.41), encoded by MCCL_RS03285 and MCCL_RS03290.
- NADP + R-3-hydroxypalmitoyl-acyl-carrierprotein- <=> NADPH + 3-oxohexadecanoyl-acp in the cytosol. (3R)-3-Hydroxypalmitoyl-[acyl-carrier-protein]:NADP+ oxidoreductase (EC 1.1.1.100, 2.3.1.85, 2.3.1.86), encoded by MCCL_RS04425 and MCCL_RS05860 and MCCL_RS02240.
- Octanoyl-ACP + Malonyl-acyl-carrierprotein- => CO2 + 3-oxodecanoyl-acp + ACP in the cytosol. Octanoyl-[acyl-carrier protein]:malonyl-[acyl-carrier-protein] C-acyltransferase (decarboxylating) (EC 2.3.1.179, 2.3.1.180, 2.3.1.41), encoded by MCCL_RS03285 and MCCL_RS03290.
- NADP + (R)-3-Hydroxydecanoyl-[acyl-carrier protein] <=> NADPH + H+ + 3-oxodecanoyl-acp in the cytosol. (3R)-3-Hydroxydecanoyl-[acyl-carrier-protein]:NADP+ oxidoreductase (EC 1.1.1.100, 2.3.1.85, 2.3.1.86), encoded by MCCL_RS04425 and MCCL_RS05860 and MCCL_RS02240.
- NADH + 2 H+ + (2E)-Decenoyl-[acp] => NAD + Decanoyl-ACP in the cytosol. Decanoyl-[acyl-carrier protein]:malonyl-CoA C-acyltransferase(decarboxylating, oxoacyl- and enoyl-reducing) (EC 1.3.1.9, 2.3.1.86), encoded by MCCL_RS03395.
- NADH + 2 H+ + But-2-enoyl-[acyl-carrier protein] => NAD + Butyryl-ACP in the cytosol. Butyryl-[acyl-carrier protein]:malonyl-CoA C-acyltransferase(decarboxylating, oxoacyl- and enoyl-reducing) (EC 1.3.1.9, 2.3.1.86), encoded by MCCL_RS03395.
- NADH + H+ + (2E)-Octadecenoyl-[acp] <=> NAD + Stearoyl-[acyl-carrier protein] in the cytosol. rxn07579 (EC 1.3.1.-, 1.3.1.9), encoded by MCCL_RS03395.
- NADH + H+ + (2E)-Octenoyl-[acp] => NAD + Octanoyl-ACP in the cytosol. Octanoyl-[acyl-carrier protein]:malonyl-CoA C-acyltransferase(decarboxylating, oxoacyl- and enoyl-reducing) (EC 1.3.1.9, 2.3.1.86), encoded by MCCL_RS03395.
- ATP + Acetyl-CoA + H2CO3 <=> ADP + Phosphate + H+ + Malonyl-CoA in the cytosol. Acetyl-CoA:carbon-dioxide ligase (ADP-forming) (EC 6.4.1.2), encoded by MCCL_RS08240.
- NADH + H+ + (2E)-Hexadecenoyl-[acp] => NAD + hexadecanoyl-acp in the cytosol. Hexadecanoyl-[acyl-carrier protein]:malonyl-CoA C-acyltransferase(decarboxylating, oxoacyl- and enoyl-reducing) (EC 1.3.1.9, 2.3.1.86), encoded by MCCL_RS03395.
- NADH + 2 H+ + (2E)-Tetradecenoyl-[acp] => NAD + Myristoyl-ACP in the cytosol. Tetradecanoyl-[acyl-carrier protein]:malonyl-CoA C-acyltransferase(decarboxylating, oxoacyl- and enoyl-reducing) (EC 1.3.1.9, 2.3.1.86), encoded by MCCL_RS03395.
- NADH + H+ + (2E)-Hexenoyl-[acp] => NAD + Hexanoyl-ACP in the cytosol. Hexanoyl-[acyl-carrier protein]:malonyl-CoA C-acyltransferase(decarboxylating, oxoacyl- and enoyl-reducing) (EC 1.3.1.9, 2.3.1.86), encoded by MCCL_RS03395.

Genes: MCCL_RS03285, MCCL_RS03290, MCCL_RS06530, MCCL_RS06170, MCCL_RS08235, MCCL_RS06535, MCCL_RS03395, MCCL_RS04420, MCCL_RS04425, MCCL_RS05860, MCCL_RS02240, MCCL_RS08240

Subsystem: Fatty acid biosynthesis